Pathway: Porphyrin metabolism - Roseateles amylovorans
KEGG pathway roi00860
Organism: Roseateles amylovorans (Prokaryotes > Bacteria > Betaproteobacteria > Roseateles)
The steps and any description are KEGG's general ones. This genome's genes are matched to them by orthology.
Only part of this genome's gene assignments is listed here.
Class: Metabolism > Metabolism of cofactors and vitamins

Porphyrins are a group of chemical compounds with the backbone ring structure consisting of four linked pyrrole units. Metal complexes of porphyrins, as well as those of corrinoids with the one-carbon shorter ring structure, play important biological roles. They include iron-containing heme, magnesium-containing chlorophyll, nickel-containing coenzyme F430 and cobalt-containing cobamide (such as vitamin B12 coenzyme) as shown in this map.

Cobalamin biosynthesis, anaerobic, uroporphyrinogen III => sirohydrochlorin => cobyrinate a,c-diamide (module M00924, partly present)
Step 1: Uroporphyrinogen III => Precorrin 2. 2 S-Adenosyl-L-methionine + Uroporphyrinogen III <=> 2 S-Adenosyl-L-homocysteine + Precorrin 2 (R03194, EC 2.1.1.107). Catalysed by uroporphyrin-III C-methyltransferase / precorrin-2 dehydrogenase / sirohydrochlorin ferrochelatase: cobA (N4261_03915); uroporphyrin-III C-methyltransferase: cobA (N4261_05905), cobA (N4261_23390).
Step 2: Precorrin 2 => Sirohydrochlorin. Precorrin 2 + NAD+ <=> Sirohydrochlorin + NADH + H+ (R03947, EC 1.3.1.76). Catalysed by uroporphyrin-III C-methyltransferase / precorrin-2 dehydrogenase / sirohydrochlorin ferrochelatase: cobA.
Step 3: Sirohydrochlorin => Cobalt-sirohydrochlorin. Sirohydrochlorin + Cobalt ion <=> Cobalt-sirohydrochlorin + 2 H+ (R05807, EC 4.99.1.3). Catalysed by sirohydrochlorin cobaltochelatase: N4261_03960, N4261_15240.
Step 4: Cobalt-sirohydrochlorin => Cobalt-factor III. Cobalt-sirohydrochlorin + S-Adenosyl-L-methionine <=> Cobalt-factor III + S-Adenosyl-L-homocysteine (R05808, EC 2.1.1.151). Catalysed by precorrin-2/cobalt-factor-2 C20-methyltransferase: cobI (N4261_03940).
Step 5: Cobalt-factor III => Cobalt-precorrin 4. S-Adenosyl-L-methionine + Cobalt-factor III + Reduced acceptor <=> S-Adenosyl-L-homocysteine + Cobalt-precorrin 4 + Acceptor (R11580, EC 2.1.1.272). Catalysed by precorrin-3B C17-methyltransferase / cobalt-factor III methyltransferase: cobJ (N4261_03925).
Step 6: Cobalt-precorrin 4 => Cobalt-precorrin 5A. Cobalt-precorrin 4 + S-Adenosyl-L-methionine <=> Cobalt-precorrin 5A + S-Adenosyl-L-homocysteine (R05810, EC 2.1.1.271). Catalysed by precorrin-4/cobalt-precorrin-4 C11-methyltransferase: cobM (N4261_03965).
Step 7: Cobalt-precorrin 5A => Cobalt-precorrin 5B. Cobalt-precorrin 5A + H2O <=> Cobalt-precorrin 5B + Acetaldehyde (R07772, EC 3.7.1.12). Catalysed by cobalt-precorrin 5A hydrolase: N4261_03935.
Step 8: Cobalt-precorrin 5B => Cobalt-precorrin 6. Cobalt-precorrin 5B + S-Adenosyl-L-methionine <=> Cobalt-precorrin 6 + S-Adenosyl-L-homocysteine (R07773, EC 2.1.1.195). Catalysed by cobalt-precorrin-5B (C1)-methyltransferase: N4261_03950.
Step 9: Cobalt-precorrin 6 => Cobalt-dihydro-precorrin 6. Reaction R05812.
Step 10: Cobalt-dihydro-precorrin 6 => Cobalt-precorrin 7. Cobalt-dihydro-precorrin 6 + S-Adenosyl-L-methionine <=> Cobalt-precorrin 7 + S-Adenosyl-L-homocysteine + CO2 (R07774, EC 2.1.1.196). Catalysed by precorrin-6B C5,15-methyltransferase / cobalt-precorrin-6B C5,C15-methyltransferase: cbiE (N4261_03945).
Step 11: Cobalt-precorrin 7 => Cobalt-precorrin 8. Cobalt-precorrin 7 + S-Adenosyl-L-methionine <=> Cobalt-precorrin 8 + S-Adenosyl-L-homocysteine (R07775, EC 2.1.1.289). Catalysed by precorrin-6B C5,15-methyltransferase / cobalt-precorrin-6B C5,C15-methyltransferase: cbiE.
Step 12: Cobalt-precorrin 8 <=> Cobyrinate (R05814, EC 5.4.99.60). Catalysed by precorrin-8X/cobalt-precorrin-8 methylmutase: N4261_03955.
Step 13: Cobyrinate => Cob(II)yrinate a,c diamide. Cobyrinate + 2 L-Glutamine + 2 ATP + 2 H2O <=> Cob(II)yrinate a,c diamide + 2 L-Glutamate + 2 ADP + 2 Orthophosphate (R05815, EC 6.3.5.11). Catalysed by cobyrinic acid a,c-diamide synthase: N4261_21035.

Heme biosynthesis, plants and bacteria, glutamate => heme (module M00121, partly present)
Step 1: L-Glutamate => L-Glutamyl-tRNA(Glu). tRNA(Glu) + L-Glutamate + ATP <=> L-Glutamyl-tRNA(Glu) + Diphosphate + AMP (R05578, EC 6.1.1.17). Catalysed by glutamyl-tRNA synthetase: gltX (N4261_10365).
Step 2: L-Glutamyl-tRNA(Glu) => (S)-4-Amino-5-oxopentanoate. L-Glutamyl-tRNA(Glu) + NADPH + H+ <=> (S)-4-Amino-5-oxopentanoate + tRNA(Glu) + NADP+ (R04109, EC 1.2.1.70). Catalysed by glutamyl-tRNA reductase: hemA (N4261_01170), hemA (N4261_22695).
Step 3: (S)-4-Amino-5-oxopentanoate => 5-Aminolevulinate. 5-Aminolevulinate <=> (S)-4-Amino-5-oxopentanoate (R02272, EC 5.4.3.8). Catalysed by glutamate-1-semialdehyde 2,1-aminomutase: N4261_12960, hemL (N4261_22445), N4261_22505.
Step 4: 5-Aminolevulinate => Porphobilinogen. 2 5-Aminolevulinate <=> Porphobilinogen + 2 H2O (R00036, EC 4.2.1.24). Catalysed by porphobilinogen synthase: hemB (N4261_23815).
Step 5: Porphobilinogen => Hydroxymethylbilane. 4 Porphobilinogen + H2O <=> Hydroxymethylbilane + 4 Ammonia (R00084, EC 2.5.1.61). Catalysed by hydroxymethylbilane synthase: hemC (N4261_18395).
Step 6: Hydroxymethylbilane => Uroporphyrinogen III. Reaction R03165.
Step 7: Uroporphyrinogen III => Coproporphyrinogen III. Uroporphyrinogen III <=> Coproporphyrinogen III + 4 CO2 (R03197, EC 4.1.1.37). Catalysed by uroporphyrinogen decarboxylase: hemE (N4261_02480).
Step 8: Coproporphyrinogen III => Protoporphyrinogen IX. Coproporphyrinogen III + Oxygen <=> Protoporphyrinogen IX + 2 CO2 + 2 H2O (R03220, EC 1.3.3.3). Catalysed by coproporphyrinogen III oxidase: hemF (N4261_08415). Alternatively: Coproporphyrinogen III + 2 S-Adenosyl-L-methionine <=> Protoporphyrinogen IX + 2 CO2 + 2 L-Methionine + 2 5'-Deoxyadenosine (R06895, EC 1.3.98.3). Catalysed by oxygen-independent coproporphyrinogen III oxidase: hemN (N4261_09310).
Step 9: Protoporphyrinogen IX => Protoporphyrin. Reaction R03222 or R09489 or R12605.
Step 10: Protoporphyrin => Heme. Protoporphyrin + Fe2+ <=> Heme + 2 H+ (R00310, EC 4.98.1.1). Catalysed by protoporphyrin/coproporphyrin ferrochelatase: hemH (N4261_18600).

Cobalamin biosynthesis, aerobic, uroporphyrinogen III => precorrin 2 => cobyrinate a,c-diamide (module M00925, partly present)
Step 1: Uroporphyrinogen III => Precorrin 2. Reaction R03194 (cobA), as in step 1 of module M00924.
Step 2: Precorrin 2 => Precorrin 3A. S-Adenosyl-L-methionine + Precorrin 2 <=> S-Adenosyl-L-homocysteine + Precorrin 3A + H+ (R03948, EC 2.1.1.130). Catalysed by precorrin-2/cobalt-factor-2 C20-methyltransferase: cobI.
Step 3: Precorrin 3A => Precorrin 3B. Reaction R05217.
Step 4: Precorrin 3B => Precorrin 4. S-Adenosyl-L-methionine + Precorrin 3B <=> S-Adenosyl-L-homocysteine + Precorrin 4 (R05180, EC 2.1.1.131). Catalysed by precorrin-3B C17-methyltransferase / cobalt-factor III methyltransferase: cobJ.
Step 5: Precorrin 4 => Precorrin 5. S-Adenosyl-L-methionine + Precorrin 4 <=> S-Adenosyl-L-homocysteine + Precorrin 5 (R05181, EC 2.1.1.133). Catalysed by precorrin-4/cobalt-precorrin-4 C11-methyltransferase: cobM.
Step 6: Precorrin 5 => Precorrin 6X. Reaction R05219.
Step 7: Precorrin 6X => Precorrin 6Y. Reaction R05150.
Step 8: Precorrin 6Y => Precorrin 8X. 2 S-Adenosyl-L-methionine + Precorrin 6Y <=> 2 S-Adenosyl-L-homocysteine + Precorrin 8X + CO2 (R05149, EC 2.1.1.132). Catalysed by precorrin-6B C5,15-methyltransferase / cobalt-precorrin-6B C5,C15-methyltransferase: cbiE.
Step 9: Precorrin 8X <=> Hydrogenobyrinate (R05177, EC 5.4.99.61). Catalysed by precorrin-8X/cobalt-precorrin-8 methylmutase: N4261_03955.
Step 10: Hydrogenobyrinate => Hydrogenobyrinate a,c diamide. Hydrogenobyrinate + 2 L-Glutamine + 2 ATP + 2 H2O <=> Hydrogenobyrinate a,c diamide + 2 Orthophosphate + 2 L-Glutamate + 2 ADP (R05224, EC 6.3.5.9). Catalysed by cobyrinic acid a,c-diamide synthase: N4261_21035.
Step 11: Hydrogenobyrinate a,c diamide => Cob(II)yrinate a,c diamide. Reaction R05227.

Cobalamin biosynthesis, cobyrinate a,c-diamide => cobalamin (module M00122, partly present)
Step 1: Cob(II)yrinate a,c diamide => Adenosyl cobyrinate a,c diamide. 2 ATP + 2 Cob(II)yrinate a,c diamide + [Reduced NADPH---hemoprotein reductase] <=> 2 Triphosphate + 2 Adenosyl cobyrinate a,c diamide + [Oxidized NADPH---hemoprotein reductase] (R12184, EC 2.5.1.17). Catalysed by cob(I)alamin adenosyltransferase: N4261_00495; cob(I)alamin adenosyltransferase: cobO (N4261_21045).
Step 2: Adenosyl cobyrinate a,c diamide => Adenosyl cobyrinate hexaamide. Adenosyl cobyrinate a,c diamide + 4 L-Glutamine + 4 ATP + 4 H2O <=> Adenosyl cobyrinate hexaamide + 4 L-Glutamate + 4 Orthophosphate + 4 ADP (R05225, EC 6.3.5.10). Catalysed by adenosylcobyric acid synthase: N4261_21060.
Step 3: Adenosyl cobyrinate hexaamide => Adenosyl cobinamide. ATP + Adenosyl cobyrinate hexaamide + (R)-1-Aminopropan-2-ol <=> ADP + Orthophosphate + Adenosyl cobinamide (R07302, EC 6.3.1.10). Catalysed by adenosylcobinamide-phosphate synthase: N4261_11440, cbiB (N4261_21050).
Step 4: Adenosyl cobinamide => Adenosyl cobinamide phosphate. Reaction R05221 or R06558.
* Alternative to steps 3-4: Adenosyl cobyrinate hexaamide => Adenosyl cobinamide phosphate. Adenosyl cobyrinate hexaamide + D-1-Aminopropan-2-ol O-phosphate + ATP <=> Adenosyl cobinamide phosphate + ADP + Orthophosphate (R06529, EC 6.3.1.10). Catalysed by adenosylcobinamide-phosphate synthase: N4261_11440, cbiB.
Step 5: Adenosyl cobinamide phosphate => Adenosine-GDP-cobinamide. Reaction R05222.
Step 6: New starting compound: Dimethylbenzimidazole => N1-(5-Phospho-alpha-D-ribosyl)-5,6-dimethylbenzimidazole. Nicotinate D-ribonucleotide + Dimethylbenzimidazole <=> Nicotinate + N1-(5-Phospho-alpha-D-ribosyl)-5,6-dimethylbenzimidazole + H+ (R04148, EC 2.4.2.21). Catalysed by nicotinate-nucleotide--dimethylbenzimidazole phosphoribosyltransferase: cobT (N4261_21065).
Step 7: N1-(5-Phospho-alpha-D-ribosyl)-5,6-dimethylbenzimidazole => alpha-Ribazole. Reaction R04594.
Step 8: Adenosine-GDP-cobinamide + alpha-Ribazole => Cobamide coenzyme. Cobamide coenzyme + GMP <=> Adenosine-GDP-cobinamide + alpha-Ribazole (R05223, EC 2.7.8.26). Catalysed by adenosylcobinamide-GDP ribazoletransferase: N4261_21155.

Further reactions
* Coproporphyrin III => Fe-coproporphyrin III. Fe-coproporphyrin III + 2 H+ <=> Coproporphyrin III + Fe2+ (R11329, EC 4.99.1.9). Catalysed by protoporphyrin/coproporphyrin ferrochelatase: hemH.
* Sirohydrochlorin => Siroheme. Siroheme + 2 H+ <=> Fe2+ + Sirohydrochlorin (R02864, EC 4.99.1.4). Catalysed by uroporphyrin-III C-methyltransferase / precorrin-2 dehydrogenase / sirohydrochlorin ferrochelatase: cobA.
* Cob(I)yrinate a,c diamide => Adenosyl cobyrinate a,c diamide. Cob(I)yrinate a,c diamide + ATP <=> Adenosyl cobyrinate a,c diamide + Triphosphate (R05220, EC 2.5.1.17). Catalysed by cob(I)alamin adenosyltransferase: N4261_00495; cob(I)alamin adenosyltransferase: cobO.
* Uroporphyrinogen I => Coproporphyrinogen I. Uroporphyrinogen I <=> Coproporphyrinogen I + 4 CO2 (R04972, EC 4.1.1.37). Catalysed by uroporphyrinogen decarboxylase: hemE.
* Protoporphyrin => Magnesium protoporphyrin. ATP + Protoporphyrin + Magnesium cation + H2O <=> ADP + Orthophosphate + Magnesium protoporphyrin + 2 H+ (R03877, EC 6.6.1.1). Catalysed by magnesium chelatase subunit H: N4261_01085; magnesium chelatase subunit D: N4261_01150; magnesium chelatase subunit I: bchI (N4261_01145).
* Magnesium protoporphyrin => Magnesium protoporphyrin monomethyl ester. S-Adenosyl-L-methionine + Magnesium protoporphyrin <=> S-Adenosyl-L-homocysteine + Magnesium protoporphyrin monomethyl ester (R04237, EC 2.1.1.11). Catalysed by magnesium-protoporphyrin O-methyltransferase: bchM (N4261_01075).
* Magnesium protoporphyrin monomethyl ester => 13(1)-Hydroxy-magnesium-protoporphyrin IX 13-monomethyl ester. Magnesium protoporphyrin monomethyl ester + NADPH + H+ + Oxygen <=> 13(1)-Hydroxy-magnesium-protoporphyrin IX 13-monomethyl ester + NADP+ + H2O (R06265, EC 1.14.13.81). Catalysed by magnesium-protoporphyrin IX monomethyl ester (oxidative) cyclase: acsF (N4261_01050).
* 13(1)-Hydroxy-magnesium-protoporphyrin IX 13-monomethyl ester => 13(1)-Oxo-magnesium-protoporphyrin IX 13-monomethyl ester. 13(1)-Hydroxy-magnesium-protoporphyrin IX 13-monomethyl ester + NADPH + H+ + Oxygen <=> 13(1)-Oxo-magnesium-protoporphyrin IX 13-monomethyl ester + NADP+ + 2 H2O (R06266, EC 1.14.13.81). Catalysed by magnesium-protoporphyrin IX monomethyl ester (oxidative) cyclase: acsF.
* 13(1)-Oxo-magnesium-protoporphyrin IX 13-monomethyl ester => Divinylprotochlorophyllide. 13(1)-Oxo-magnesium-protoporphyrin IX 13-monomethyl ester + NADPH + H+ + Oxygen <=> Divinylprotochlorophyllide + NADP+ + 2 H2O (R06267, EC 1.14.13.81). Catalysed by magnesium-protoporphyrin IX monomethyl ester (oxidative) cyclase: acsF.
* Chlorophyllide => Chlorophyll a. Chlorophyllide + Phytyl diphosphate <=> Chlorophyll a + Diphosphate (R06284, EC 2.5.1.62). Catalysed by chlorophyll/bacteriochlorophyll a synthase: chlG (N4261_01115).
* Chlorophyllide => 3-Vinylbacteriochlorophyllide a. Chlorophyllide + 2 Reduced ferredoxin + ATP + H2O + 2 H+ <=> 3-Vinylbacteriochlorophyllide a + 2 Oxidized ferredoxin + ADP + Orthophosphate (R09053, EC 1.3.7.15). Catalysed by 3,8-divinyl chlorophyllide a/chlorophyllide a reductase subunit X: N4261_01205; 3,8-divinyl chlorophyllide a/chlorophyllide a reductase subunit Y: bchY (N4261_01210); 3,8-divinyl chlorophyllide a/chlorophyllide a reductase subunit Z: bchZ (N4261_01215).
* 3-Vinylbacteriochlorophyllide a => 3-Hydroxyethylbacteriochlorophyllide a. 3-Vinylbacteriochlorophyllide a + H2O <=> 3-Hydroxyethylbacteriochlorophyllide a (R09054, EC 4.2.1.165). Catalysed by 3-vinyl bacteriochlorophyllide hydratase: bchF (N4261_01100).
* 3-Hydroxyethylbacteriochlorophyllide a => Bacteriochlorophyllide a. 3-Hydroxyethylbacteriochlorophyllide a + NAD+ <=> Bacteriochlorophyllide a + NADH + H+ (R09055, EC 1.1.1.396). Catalysed by bacteriochlorophyllide a dehydrogenase: bchC (N4261_01200).
* Bacteriochlorophyllide b => Geranylgeranyl bacteriochlorophyllide b. Bacteriochlorophyllide b + Geranylgeranyl diphosphate <=> Geranylgeranyl bacteriochlorophyllide b + Diphosphate (R11517, EC 2.5.1.133). Catalysed by chlorophyll/bacteriochlorophyll a synthase: chlG.
* Geranylgeranyl bacteriochlorophyllide b => Bacteriochlorophyll b. Geranylgeranyl bacteriochlorophyllide b + 3 NADPH + 3 H+ <=> Bacteriochlorophyll b + 3 NADP+ (R11518, EC 1.3.1.111). Catalysed by geranylgeranyl diphosphate/geranylgeranyl-bacteriochlorophyllide a reductase: N4261_01125.
* Bacteriochlorophyllide a => Geranylgeranyl bacteriochlorophyllide a. Geranylgeranyl diphosphate + Bacteriochlorophyllide a <=> Geranylgeranyl bacteriochlorophyllide a + Diphosphate (R11514, EC 2.5.1.133). Catalysed by chlorophyll/bacteriochlorophyll a synthase: chlG.
* Geranylgeranyl bacteriochlorophyllide a => Bacteriochlorophyll a. Bacteriochlorophyll a + 3 NADP+ <=> Geranylgeranyl bacteriochlorophyllide a + 3 NADPH + 3 H+ (R11226, EC 1.3.1.111). Catalysed by geranylgeranyl diphosphate/geranylgeranyl-bacteriochlorophyllide a reductase: N4261_01125.
* Chlorophyllide => 3-Hydroxyethylchlorophyllide a. Chlorophyllide + H2O <=> 3-Hydroxyethylchlorophyllide a (R09059, EC 4.2.1.165). Catalysed by 3-vinyl bacteriochlorophyllide hydratase: bchF.
* 3-Hydroxyethylchlorophyllide a => 3-Hydroxyethylbacteriochlorophyllide a. 3-Hydroxyethylchlorophyllide a + 2 Reduced ferredoxin + ATP + H2O + 2 H+ <=> 3-Hydroxyethylbacteriochlorophyllide a + 2 Oxidized ferredoxin + ADP + Orthophosphate (R09060, EC 1.3.7.15). Catalysed by 3,8-divinyl chlorophyllide a/chlorophyllide a reductase subunit X: N4261_01205; 3,8-divinyl chlorophyllide a/chlorophyllide a reductase subunit Y: bchY; 3,8-divinyl chlorophyllide a/chlorophyllide a reductase subunit Z: bchZ.
* Chlorophyllide b => Chlorophyll b. Chlorophyllide b + Phytyl diphosphate <=> Chlorophyll b + Diphosphate (R09067, EC 2.5.1.62). Catalysed by chlorophyll/bacteriochlorophyll a synthase: chlG.
* Protochlorophyllide => Chlorophyllide. Chlorophyllide + Oxidized ferredoxin + 2 ADP + 2 Orthophosphate <=> Protochlorophyllide + Reduced ferredoxin + 2 ATP + 2 H2O (R06282, EC 1.3.7.7). Catalysed by light-independent protochlorophyllide reductase subunit L: bchL (N4261_01080); light-independent protochlorophyllide reductase subunit N: N4261_01095; light-independent protochlorophyllide reductase subunit B: bchB (N4261_01090).
* Divinyl chlorophyllide a => Chlorophyllide. Divinyl chlorophyllide a + NADPH + H+ <=> Chlorophyllide + NADP+ (R06272, EC 1.3.1.75). Catalysed by divinyl chlorophyllide a 8-vinyl-reductase: N4261_01175.
* Divinylprotochlorophyllide => Protochlorophyllide. Divinylprotochlorophyllide + NADPH + H+ <=> Protochlorophyllide + NADP+ (R06896, EC 1.3.1.75). Catalysed by divinyl chlorophyllide a 8-vinyl-reductase: N4261_01175.
* Fe2+ => Fe3+. Oxygen + 4 Fe2+ + 4 H+ <=> 4 Fe3+ + 2 H2O (R00078, EC 1.16.3.1). Catalysed by bacterioferritin: N4261_14415, bfr (N4261_21560).
* Heme => Heme O. Heme + H2O + trans,trans-Farnesyl diphosphate <=> Heme O + Diphosphate (R07411, EC 2.5.1.141). Catalysed by heme o synthase: cyoE (N4261_22220).
* Heme O => Heme A. Heme O + H2O + 2 Acceptor <=> Heme A + 2 Reduced acceptor (R07412, EC 1.17.99.9). Catalysed by heme a synthase: N4261_22225.
* Cob(I)alamin => Cobamide coenzyme. ATP + Cob(I)alamin <=> Triphosphate + Cobamide coenzyme (R01492, EC 2.5.1.17). Catalysed by cob(I)alamin adenosyltransferase: N4261_00495; cob(I)alamin adenosyltransferase: cobO.
* Cobinamide => Adenosyl cobinamide. ATP + Cobinamide <=> Triphosphate + Adenosyl cobinamide (R07268, EC 2.5.1.17). Catalysed by cob(I)alamin adenosyltransferase: N4261_00495; cob(I)alamin adenosyltransferase: cobO.
